MapMan bin: Protein modification > targeting peptide maturation > mitochondrion > MPP mitochondrial signal peptidase heterodimer
Species: Brassica napus
Database: MapMan bin assignment (PLAZA 5.0)
Identifier: 18.11.2.2
Parent bin: Protein modification > targeting peptide maturation > mitochondrion
Child terms with annotated genes: Protein modification > targeting peptide maturation > mitochondrion > MPP mitochondrial signal peptidase heterodimer > subunit alpha (8); Protein modification > targeting peptide maturation > mitochondrion > MPP mitochondrial signal peptidase heterodimer > subunit beta (4)

Protein modification > targeting peptide maturation > mitochondrion > MPP mitochondrial signal peptidase heterodimer > subunit alpha (8):
A05p33030 C06p13610 C03p90360 C05p49810 A06p02140 A05p19200 A08p02470 C06p07210

Protein modification > targeting peptide maturation > mitochondrion > MPP mitochondrial signal peptidase heterodimer > subunit beta (4):
C09p75490, BNapus_Darmor_BZH_scaffold_113p00140, BNapus_Darmor_BZH_scaffold_97p00030, A05p44910
